ZNF608
Organism: Homo sapiens
Evidence: text mining, prediction, high-throughput screens or automatic expansion of pathway diagrams; not curated as such by hand
Identifier: Q9ULD9
Protein name: Zinc finger protein 608

Text-mined or predicted regulation:
- AR (Androgen receptor) regulates transcription of ZNF608 [HTRIdb, ReMap, DoRothEA confidence D; PMID 20610535]
- Transcription factors without a cited paper, each regulates transcription of ZNF608: ARID3A, ATF2, ATF3, BACH2, BCL11A, BCL6, BHLHE40, CDX2, CEBPB, CREB1, CUX1, E2F7, EBF1, ELF3, EOMES, ERG, FOSL1, FOSL2, FOXA2, FOXK1, FOXK2, FOXM1, FOXO1, GATA4, GATA6, HHEX, HMBOX1, HNF1B, HOXA9, IRF1, IRF4, JUND, KLF3, KLF6, KLF9, LYL1, MAFB, MAFK, MAX, MEF2A, MEF2C, MEIS1, NANOG, NFIC, NR1H2, NR2F2, NR2F6, NR3C1, ONECUT1, OTX2, PAX5, PAX8, PBX2, PBX3, PCGF2, PDX1, PGR, POU2F2, POU4F2, POU5F1, PPARG, PRDM1, RBPJ, RELA, REST, RFX5, RUNX1, RUNX3, RXRA, SIX2, SMAD3, SOX10, SOX13, SOX2, SP1, SPI1, STAT3, STAT5A, TCF7L2, TEAD1, TEAD4, TFAP4, TP73, TWIST1, USF1, USF2, VDR, YY1, ZEB1, ZEB2, ZNF175, ZNF217, ZNF318, ZNF384 [ReMap, DoRothEA confidence D]; CEBPA, CTCF, E2F1, EGR1, ESR1, ETS1, PRDM14, STAT1, TFAP2C, TP53 [PAZAR, DoRothEA confidence D]; EP300 [ENCODE-distal]; FOS, FOXA1, FOXP1, GATA2, GATA3, HNF4A, MITF, TAL1, ZNF263 [PAZAR, ReMap, DoRothEA confidence B]; GRHL2, JUN, MEF2B, MEIS2, MYBL2, NFYB, PAX6 [JASPAR, ReMap, DoRothEA confidence C]; LHX2, SPIB [HOCOMOCO, ReMap, DoRothEA confidence C]; NFYA [ARACNe-GTEx, HOCOMOCO, JASPAR, ReMap, DoRothEA confidence B]; PROX1, TCF12, TCF4 [ARACNe-GTEx, ReMap, DoRothEA confidence C]